Alcoholic liver disease - Oryctolagus cuniculus (rabbit)
KEGG pathway ocu04936
Organism: Oryctolagus cuniculus (rabbit) (Eukaryotes > Animals > Mammals > Lagomorpha)
Genes are placed on KEGG's reference pathway by orthology. The organism may not use every step.
Class: Human Diseases > Endocrine and metabolic disease

Alcoholic liver disease (ALD) refers to the damages to the liver and its functions due to alcohol overconsumption. It ranges from simple steatosis to steatohepatitis, cirrhosis, and even hepatocellular carcinoma. Alcohol consumption promotes liver inflammation by increasing the translocation of gut-derived endotoxins to the portal circulation and activating Kupffer cells to produce TNF-alpha through the LPS/Toll like receptor (TLR) 4 pathways. TNF-alpha induces hepatocellular damage. When alcohol intake is chronic and heavy, steatosis is caused via generation of acetaldehyde, reactive oxygen species (ROS) and ER stress. ROS inhibits key hepatic transcriptional regulators such as AMP-activated kinase (AMPK) and peroxisome proliferator-activated receptor alpha (PPAR-alpha), which are responsible for fatty acid oxidation and export via ACC and CPT-1. The blockade of AMPK also leads to overexpression of SREBP-1, resulting in an increase of de novo lipogenesis. Moreover, excessive intracellular ROS production induced by ethanol and its metabolite have a critical role in ethanol-induced apoptosis, which may be the critical process in the exacerbation of ALD. It is inferred that the apoptotic signal derived from ROS that was produced by NOX, is mainly transduced through the JNK and p38 MAPK pathways.

Interactions and regulation (reference wiring, genes placed by orthology)
Key: -> activation, -| inhibition, => induced expression, =| repressed expression, --- binding, -+- dissociation, ..> indirect effect, -/- lost interaction, ... state change.
C2/127488893 [C2] -> C3
C3 -> C3AR1
C3AR1 -> NFKB1/RELA (indirect effect)
NFKB1/RELA -/- NFKBIA
NFKB1/RELA => TNF; IL1B; IL6; IL12A/IL12B; CXCL8
C4A/127488891 [C4] -> C3
C5/103352041 [C5] -> C5AR1
C5AR1 -> NFKB1/RELA (indirect effect)
CD14 -> TLR4
TLR4 -> the complex of MYD88 + TIRAP
Ethanol -> C1QB
Ethanol -> IL17A (indirect effect)
IL17A -> the complex of IL17RA + IL17RC
the complex of IL17RA + IL17RC -> NFKBIA (indirect effect)
MYD88 -> the complex of IRAK1 + IRAK4
the complex of IRAK1 + IRAK4 -> TRAF6
TRAF6 -> the complex of MAP3K7 + TAB1 + TAB2
the complex of MAP3K7 + TAB1 + TAB2 -> CHUK/IKBKB/IKBKG (phosphorylation)
CHUK/IKBKB/IKBKG phosphorylates NFKBIA
TRAF3 -> the complex of TBK1 + IKBKE
the complex of TBK1 + IKBKE -> IRF3 (phosphorylation)
IRF3 => 100353390 [IFNA] group (100353390 [IFNA], 100354654 [IFNA], 100355669 [IFNA], 100355912 [IFNA], 100356419 [IFNA], 100356678 [IFNA], 100357194 [IFNA], 100357708 [IFNA]); IFNB1
NFKB1/RELA => GRO-A/GRO-B
FASLG -> FAS
TNF -> TNFRSF1A
TNFRSF1A -> TRADD; the complex of RIPK1 + TRADD
TNFRSF1A -> SREBF1 (indirect effect)
TRADD -> CASP8
CASP8 -> CASP3
the complex of RIPK1 + TRADD -> the complex of MAP3K7 + TAB3 + TAB2
the complex of MAP3K7 + TAB3 + TAB2 -> CHUK/IKBKB/IKBKG (phosphorylation)
SREBF1 -> SREBF1 (indirect effect)
SREBF1 => ACACA; SCD5 group (SCD5, 100346046 [SCD], 100346306 [SCD], 100346561 [SCD], 100357419 [SCD]); LPIN1 group (LPIN1, LPIN3, LPIN2, 127490351 [LPIN])
TRA2A/TRA2B -> LPIN1 group
LPIN1 group -> the complex of PPARA + PPARGC1A
LPIN1 group -| SREBF1
the complex of PPARA + PPARGC1A => 100350311 [CPT1A]/100350716 [CPT1A]/103346593 [CPT1A]; ACADVL; ACADM; ACOX1; FABP1
ADIPOQ -> ADIPOR2/ADIPOR1
ADIPOR2/ADIPOR1 -> Calcium cation (indirect effect)
Calcium cation -> CAMKK2
CAMKK2 -> PRKAA2 group (PRKAA2, PRKAA1, PRKAB2, PRKAB1, PRKAG3, PRKAG2, PRKAG1) (phosphorylation)
PRKAA2 group -> PPARGC1A; MLYCD (phosphorylation)
PRKAA2 group -| ACACB; ACACA (phosphorylation)
PRKAA2 group -> NAD+
PRKAA2 group -| SREBF1 (indirect effect)
NAD+ -> SIRT1
Ethanol -| ADIPOR2/ADIPOR1; PRKAA2 group (indirect effect)
Ethanol -> NOX4
NOX4 -> Reactive oxygen species
Reactive oxygen species -| AKT2/AKT3/AKT1
Reactive oxygen species -> MAP3K5; MAP2K3/MAP2K6; MAP3K14
MAP3K5 -> MAP2K4/MAP2K7
MAP2K4/MAP2K7 -> MAPK10/MAPK9/MAPK8 (phosphorylation)
AKT2/AKT3/AKT1 -> CTNNB1 (phosphorylation)
AKT2/AKT3/AKT1 -| GSK3B (phosphorylation)
GSK3B -| CTNNB1 (phosphorylation)
CTNNB1 -> TCF7 group (TCF7, TCF7L1, TCF7L2, LEF1)
MAP2K3/MAP2K6 -> MAPK14 group (MAPK14, MAPK13, MAPK12, MAPK11)
MAP3K14 -> CHUK/IKBKB/IKBKG
NFKBIA -/- RELA/NFKB1
Acetaldehyde -| PRKAA2 group (indirect effect)
Malonyl-CoA -| CPT1B group (CPT1B, CPT1C, 100350311 [CPT1A], 100350716 [CPT1A], 103346593 [CPT1A])
Reactive oxygen species -| PRKAA2 group (indirect effect)

Genes
FAS (100008609): Fas cell surface death receptor [K04390]
IL6 (100008733): interleukin 6 [K05405]
CASP3 (100008840): caspase 3 [K02187; EC 3.4.22.56]
CD14 (100008983): CD14 molecule [K04391]
IL1B (100008990): interleukin 1 beta [K04519]
ADIPOQ (100009027): adiponectin, C1Q and collagen domain containing [K07296]
TNF (100009088): tumor necrosis factor [K03156]
C3 (100009121): complement C3 alpha chain [K03990]
LBP (100009124): lipopolysaccharide binding protein [K05399]
CXCL8 (100009129): C-X-C motif chemokine ligand 8 [K10030]
GRO-A (100009245): GRO [K05505]
ADH1A (100009283): alcohol dehydrogenase 1A (class I), alpha polypeptide [K13951; EC 1.1.1.1]
ADH5 (100009307): alcohol dehydrogenase 5 (class III), chi polypeptide [K00121; EC 1.1.1.284, 1.1.1.1]
TLR4 (100009497): toll like receptor 4 [K10160]
LY96 (100009589): lymphocyte antigen 96 [K05400]
CTNNB1 (100125985): catenin beta 1 [K02105]
ADIPOR2 (100144331): adiponectin receptor 2 [K07297]
ADIPOR1 (100144332): adiponectin receptor 1 [K07297]
ADH2-1 (100327260): alcohol dehydrogenase class-2 isozyme 1 [K13980; EC 1.1.1.1]
GRO-B (100328583): GRO beta protein [K05505]
IKBKG (100328905): inhibitor of nuclear factor kappa [K07210]
TRADD (100337888): TNFRSF1A associated via death domain [K03171]
MAPK10 (100337999): mitogen-activated protein kinase 10 [K04440; EC 2.7.11.24]
MLYCD (100338228): malonyl-CoA decarboxylase [K01578; EC 4.1.1.9]
ACOX1 (100338450): acyl-CoA oxidase 1 [K00232; EC 1.3.3.6]
ALDH2 (100338523): aldehyde dehydrogenase 2 family (mitochondrial) [K00128; EC 1.2.1.3]
TIRAP (100338708): TIR domain containing adaptor protein [K05403]
ALDH3A2 (100338784): aldehyde dehydrogenase 3 family member A2 [K00128; EC 1.2.1.3]
TCF7 (100339216): transcription factor 7 (T-cell specific, HMG-box) [K02620]
IL17A (100339322): interleukin 17A [K05489]
ACACB (100339362): acetyl-CoA carboxylase beta [K01946; EC 6.4.1.2, 6.3.4.14, 2.1.3.15]
TAB3 (100339678): TGF-beta activated kinase 1/MAP3K7 binding protein 3 [K12793]
NOX4 (100339697): NADPH oxidase 4 [K21423; EC 1.6.3.-]
ALDH16A1 (100339794): aldehyde dehydrogenase 16 family member A1 [K00128; EC 1.2.1.3]
MAP2K3 (100339953): mitogen-activated protein kinase kinase 3 [K04432; EC 2.7.12.2]
PRKAB2 (100340412): protein kinase AMP-activated non-catalytic subunit beta 2 [K07199]
TCF7L1 (100340471): transcription factor 7 like 1 [K04490]
MAP3K5 (100340498): mitogen-activated protein kinase kinase kinase 5 [K04426; EC 2.7.11.25]
PRKAA2 (100340670): protein kinase AMP-activated catalytic subunit alpha 2 [K07198; EC 2.7.11.31]
MYD88 (100340811): myeloid differentiation primary response 88 [K04729]
CPT1C (100341327): carnitine O-palmitoyltransferase 1 [K19524; EC 2.3.1.21]
IRAK4 (100341605): interleukin 1 receptor associated kinase 4 [K04733; EC 2.7.11.1]
MAPK14 (100341695): mitogen-activated protein kinase 14 [K04441; EC 2.7.11.24]
TAB2 (100342249): TGF-beta activated kinase 1/MAP3K7 binding protein 2 [K04404]
100342322: cytochrome P450 2E1 [K07415; EC 1.14.14.-]
CYP2E (100342572): cytochrome P450 2E1 [K07415; EC 1.14.14.-]
MAPK9 (100342664): mitogen-activated protein kinase 9 [K04440; EC 2.7.11.24]
AKT2 (100342852): AKT serine/threonine kinase 2 [K04456; EC 2.7.11.1]
IFNB1 (100342931): interferon beta 1 [K05415]
TRAF6 (100343190): TNF receptor associated factor 6 [K03175; EC 2.3.2.27]
MAP3K7 (100343571): mitogen-activated protein kinase kinase kinase 7 [K04427; EC 2.7.11.25]
FOXO3 (100343573): forkhead box O3 [K09408]
100343992: alcohol dehydrogenase 6 [K13952; EC 1.1.1.1]
FASLG (100344073): Fas ligand [K04389]
MAPK13 (100344161): mitogen-activated protein kinase 13 [K04441; EC 2.7.11.24]
ALDH7A1 (100344302): aldehyde dehydrogenase 7 family member A1 [K14085; EC 1.2.1.31, 1.2.1.8, 1.2.1.3]
SCD5 (100344498): stearoyl-CoA desaturase 5 [K00507; EC 1.14.19.1]
MAP2K4 (100344852): mitogen-activated protein kinase kinase 4 [K04430; EC 2.7.12.2]
ADH2-2 (100345521): alcohol dehydrogenase class-2 isozyme 2 [K13980; EC 1.1.1.1]
100346046: acyl-CoA desaturase [K00507; EC 1.14.19.1]
TNFRSF1A (100346106): TNF receptor superfamily member 1A [K03158]
LPIN1 (100346262): lipin 1 [K15728; EC 3.1.3.4]
100346306: acyl-CoA desaturase-like [K00507; EC 1.14.19.1]
100346561: acyl-CoA desaturase [K00507; EC 1.14.19.1]
ACADVL (100346654): acyl-CoA dehydrogenase, very long chain [K09479; EC 1.3.8.9]
MAPK8 (100346929): mitogen-activated protein kinase 8 [K04440; EC 2.7.11.24]
ACADM (100347504): acyl-CoA dehydrogenase, C-4 to C-12 straight chain [K00249; EC 1.3.8.7]
LPIN3 (100348186): lipin 3 [K15728; EC 3.1.3.4]
LPIN2 (100348321): lipin 2 [K15728; EC 3.1.3.4]
CASP8 (100348477): caspase 8 [K04398; EC 3.4.22.61]
PRKAB1 (100348780): protein kinase AMP-activated non-catalytic subunit beta 1 [K07199]
GSK3B (100348842): glycogen synthase kinase 3 beta [K03083; EC 2.7.11.26]
IL12A (100349007): interleukin 12A [K05406]
PPARGC1A (100349219): PPARG coactivator 1 alpha [K07202]
SIRT1 (100349271): sirtuin 1 [K11411; EC 2.3.1.286]
NFKB1 (100349426): nuclear factor kappa [K02580]
ALDH1B1 (100349628): aldehyde dehydrogenase 1 family member B1 [K00128; EC 1.2.1.3]
100350311: carnitine O-palmitoyltransferase 1 [K08765; EC 2.3.1.21]
IL17RC (100350539): interleukin 17 receptor C [K05166]
MAPK12 (100350614): mitogen-activated protein kinase 12 [K04441; EC 2.7.11.24]
CAMKK2 (100350689): calcium/calmodulin dependent protein kinase kinase 2 [K07359; EC 2.7.11.17]
100350716: carnitine O-palmitoyltransferase 1 [K08765; EC 2.3.1.21]
MAP3K14 (100351032): mitogen-activated protein kinase kinase kinase 14 [K04466; EC 2.7.11.25]
C3AR1 (100351157): complement C3a receptor 1 [K04009]
TRA2A (100351329): transformer 2 alpha homolog [K12897]
PRKAG3 (100352581): protein kinase AMP-activated non-catalytic subunit gamma 3 [K07200]
LEF1 (100352691): lymphoid enhancer binding factor 1 [K04492]
RIPK1 (100352965): receptor interacting serine/threonine kinase 1 [K02861; EC 2.7.11.1]
C5AR1 (100352978): complement C5a receptor 1 [K04010]
CPT1B (100353138): carnitine palmitoyltransferase 1B [K19523; EC 2.3.1.21]
PRKAG2 (100353180): protein kinase AMP-activated non-catalytic subunit gamma 2 [K07200]
100353390: interferon alpha-21-like [K05414]
AKT3 (100353706): AKT serine/threonine kinase 3 [K04456; EC 2.7.11.1]
TRA2B (100353793): transformer 2 beta homolog (Drosophila) [K12897]
IKBKE (100354455): inhibitor of nuclear factor kappa-B kinase subunit epsilon isoform X1 [K07211; EC 2.7.11.10]
ALDH9A1 (100354540): aldehyde dehydrogenase 9 family member A1 [K00149; EC 1.2.1.47, 1.2.1.3]
100354654: interferon alpha-21-like [K05414]
FABP1 (100354672): fatty acid-binding protein 1, liver [K08750]
IRAK1 (100354743): interleukin 1 receptor associated kinase 1 [K04730; EC 2.7.11.1]
IL12B (100354852): interleukin 12B [K05425]
MAP2K6 (100355230): mitogen-activated protein kinase kinase 6 [K04433; EC 2.7.12.2]
C2 (100355553): complement C2 [K01332; EC 3.4.21.43]
100355669: interferon alpha-21-like [K05414]
IL17RA (100355862): interleukin-17 receptor A isoform X1 [K05164]
CHUK (100355888): conserved helix-loop-helix ubiquitous kinase [K04467; EC 2.7.11.10]
100355912: interferon alpha-5-like [K05414]
ACACA (100355970): acetyl-CoA carboxylase alpha [K11262; EC 6.4.1.2, 6.3.4.14, 2.1.3.15]
IKBKB (100356401): inhibitor of nuclear factor kappa [K07209; EC 2.7.11.10]
100356419: interferon alpha-14-like [K05414]
PPARA (100356422): peroxisome proliferator activated receptor alpha [K07294]
PRKAG1 (100356542): protein kinase AMP-activated non-catalytic subunit gamma 1 [K07200]
100356678: interferon alpha-1/13-like [K05414]
C4A (100356976): complement C4A (Rodgers blood group) [K03989]
100357194: interferon alpha-21-like [K05414]
NFKBIA (100357341): NFKB inhibitor alpha [K04734]
100357419: acyl-CoA desaturase [K00507; EC 1.14.19.1]
100357708: interferon alpha-21-like [K05414]
PRKAA1 (100358166): protein kinase AMP-activated catalytic subunit alpha 1 [K07198; EC 2.7.11.31]
TAB1 (100358246): TGF-beta activated kinase 1 (MAP3K7) binding protein 1 [K04403]
TCF7L2 (100358378): transcription factor 7 like 2 [K04491]
FOXO1 (100358471): forkhead box O1 [K07201]
TBK1 (100358771): TANK binding kinase 1 [K05410; EC 2.7.11.10]
TRAF3 (100359083): TNF receptor associated factor 3 [K03174]
MAP2K7 (103345313): mitogen-activated protein kinase kinase 7 [K04431; EC 2.7.12.2]
MAPK11 (103346035): mitogen-activated protein kinase 11 [K04441; EC 2.7.11.24]
SREBF1 (103346501): sterol regulatory element binding transcription factor 1 [K07197]
IRF3 (103346571): interferon regulatory factor 3 isoform X1 [K05411]
103346593: carnitine O-palmitoyltransferase 1, liver isoform isoform X1 [K08765; EC 2.3.1.21]
C5 (103352022): complement C5 [K03994]
103352041: complement C5 [K03994]
108175374: lipopolysaccharide-binding protein-like [K05399]
C1QB (127482788): complement C1q subcomponent subunit B-like [K03987]
RELA (127485184): transcription factor p65 isoform X1 [K04735]
AKT1 (127486116): RAC-alpha serine/threonine-protein kinase isoform X1 [K04456; EC 2.7.11.1]
127486773: aldehyde dehydrogenase family 3 member A2 [K00128; EC 1.2.1.3]
CAMKK2 (127488422): calcium/calmodulin-dependent protein kinase kinase 2 isoform X1 [K07359; EC 2.7.11.17]
127488891: complement component 4 [K03989]
127488893: complement C2-like [K01332; EC 3.4.21.43]
127490351: phosphatidate phosphatase LPIN1 isoform X1 [K15728; EC 3.1.3.4]

Compounds on the reference map, across all species
NAD+; NADPH; NADP+; Acetyl-CoA; Acetate; Acyl-CoA; Calcium cation; Malonyl-CoA; Acetaldehyde; Ethanol; Reactive oxygen species

Diseases
Alcoholic liver disease (H02516)

Related pathways
Fatty acid biosynthesis; Fatty acid degradation; Biosynthesis of unsaturated fatty acids; Spliceosome; MAPK signaling pathway; NF-kappa B signaling pathway; AMPK signaling pathway; Apoptosis; Wnt signaling pathway; Complement and coagulation cascades; Toll-like receptor signaling pathway; IL-17 signaling pathway; TNF signaling pathway; Adipocytokine signaling pathway; Alcoholism; Hepatocellular carcinoma

References
Louvet A and Mathurin P. Alcoholic liver disease: mechanisms of injury and targeted treatment. Nat Rev Gastroenterol Hepatol 12:231-42 (2015) doi:10.1038/nrgastro.2015.35
Gao B and Bataller R. Alcoholic liver disease: pathogenesis and new therapeutic targets. Gastroenterology 141:1572-85 (2011) doi:10.1053/j.gastro.2011.09.002
Magdaleno F et al. Key Events Participating in the Pathogenesis of Alcoholic Liver Disease. Biomolecules 7:9 (2017) doi:10.3390/biom7010009
Lucey MR et al. Alcoholic hepatitis. N Engl J Med 360:2758-69 (2009) doi:10.1056/NEJMra0805786
Nagy LE et al. Linking Pathogenic Mechanisms of Alcoholic Liver Disease With Clinical Phenotypes. Gastroenterology 150:1756-68 (2016) doi:10.1053/j.gastro.2016.02.035
Fujii H and Kawada N. Fibrogenesis in alcoholic liver disease. World J Gastroenterol 20:8048-54 (2014) doi:10.3748/wjg.v20.i25.8048
Kim MS et al. Optimal management for alcoholic liver disease: Conventional medications, natural therapy or combination? World J Gastroenterol 22:8-23 (2016) doi:10.3748/wjg.v22.i1.8
You M and Crabb DW. Recent advances in alcoholic liver disease II. Minireview: molecular mechanisms of alcoholic fatty liver. Am J Physiol Gastrointest Liver Physiol 287:G1-6 (2004) doi:10.1152/ajpgi.00056.2004
Nagy LE. The Role of Innate Immunity in Alcoholic Liver Disease. Alcohol Res 37:237-50 (2015)
Gao B et al. Innate immunity in alcoholic liver disease. Am J Physiol Gastrointest Liver Physiol 300:G516-25 (2011) doi:10.1152/ajpgi.00537.2010
Wang HJ et al. Inflammation in alcoholic liver disease. Annu Rev Nutr 32:343-68 (2012) doi:10.1146/annurev-nutr-072610-145138
McCullough RL et al. Complement Factor D protects mice from ethanol-induced inflammation and liver injury. Am J Physiol Gastrointest Liver Physiol 315:G66-G79 (2018) doi:10.1152/ajpgi.00334.2017
Kawaratani H et al. The effect of inflammatory cytokines in alcoholic liver disease. Mediators Inflamm 2013:495156 (2013) doi:10.1155/2013/495156
Szabo G and Bala S. Alcoholic liver disease and the gut-liver axis. World J Gastroenterol 16:1321-9 (2010) doi:10.3748/wjg.v16.i11.1321
Kawaratani H et al. Therapeutic strategies for alcoholic liver disease: Focusing on inflammation and fibrosis (Review). Int J Mol Med 40:263-270 (2017) doi:10.3892/ijmm.2017.3015
Roh YS and Seki E. Toll-like receptors in alcoholic liver disease, non-alcoholic steatohepatitis and carcinogenesis. J Gastroenterol Hepatol 28 Suppl 1:38-42 (2013) doi:10.1111/jgh.12019
Rogers CQ et al. Adiponectin and alcoholic fatty liver disease. IUBMB Life 60:790-7 (2008) doi:10.1002/iub.124
You M et al. Signal Transduction Mechanisms of Alcoholic Fatty Liver Disease: Emer ging Role of Lipin-1. Curr Mol Pharmacol 10:226-236 (2017) doi:10.2174/1874467208666150817112109
You M et al. Sirtuin 1 signaling and alcoholic fatty liver disease. Hepatobiliary Surg Nutr 4:88-100 (2015) doi:10.3978/j.issn.2304-3881.2014.12.06
Ren R et al. Emerging Roles of SIRT1 in Alcoholic Liver Disease. Int J Biol Sci 16:3174-3183 (2020) doi:10.7150/ijbs.49535
Purohit V et al. Molecular mechanisms of alcoholic fatty liver. Alcohol Clin Exp Res 33:191-205 (2009) doi:10.1111/j.1530-0277.2008.00827.x
Hyun J et al. Pathophysiological Aspects of Alcohol Metabolism in the Liver. Int J Mol Sci 22:5717 (2021) doi:10.3390/ijms22115717
Combs TP and Marliss EB. Adiponectin signaling in the liver. Rev Endocr Metab Disord 15:137-47 (2014) doi:10.1007/s11154-013-9280-6
Ceni E et al. Pathogenesis of alcoholic liver disease: role of oxidative metabolism. World J Gastroenterol 20:17756-72 (2014) doi:10.3748/wjg.v20.i47.17756
Kong LZ et al. Pathogenesis, Early Diagnosis, and Therapeutic Management of Alcoholic Liver Disease. Int J Mol Sci 20:E2712 (2019) doi:10.3390/ijms20112712
Ohashi K et al. Alcoholic liver disease: A current molecular and clinical perspective. Liver Res 2:161-172 (2018) doi:10.1016/j.livres.2018.11.002
You M and Arteel GE. Effect of ethanol on lipid metabolism. J Hepatol 70:237-248 (2019) doi:10.1016/j.jhep.2018.10.037
Bi L et al. The role of lipin-1 in the pathogenesis of alcoholic fatty liver. Alcohol Alcohol 50:146-51 (2015) doi:10.1093/alcalc/agu102
Ali H et al. Lipid peroxidation derived reactive aldehydes in alcoholic liver disease. Curr Opin Toxicol 13:110-117 (2019) doi:10.1016/j.cotox.2018.10.003
Yin H et al. Deletion of SIRT1 from hepatocytes in mice disrupts lipin-1 signaling and aggravates alcoholic fatty liver. Gastroenterology 146:801-11 (2014) doi:10.1053/j.gastro.2013.11.008
Stickel F and Hampe J. Genetic determinants of alcoholic liver disease. Gut 61:150-9 (2012) doi:10.1136/gutjnl-2011-301239
Yang CF et al. NOX4/ROS mediate ethanolinduced apoptosis via MAPK signal pathway in L02 cells. Int J Mol Med 41:2306-2316 (2018) doi:10.3892/ijmm.2018.3390
